Multi-process regulation > Rop-GTPase regulatory system
Utricularia gibba, MapMan bin assignment (PLAZA 5.0)

Identifier: 27.4
Parent bin: Multi-process regulation
Child terms with annotated genes: Multi-process regulation > Rop-GTPase regulatory system > small GTPase (ROP) (7); Multi-process regulation > Rop-GTPase regulatory system > ROP-activating protein (RopGAP) (12); Multi-process regulation > Rop-GTPase regulatory system > RopGEF guanine nucleotide exchange factor activities (17); Multi-process regulation > Rop-GTPase regulatory system > guanine nucleotide dissociation inhibitor (RopGDI) (3); Multi-process regulation > Rop-GTPase regulatory system > ROP GTPase effector activities (25)

Multi-process regulation > Rop-GTPase regulatory system > small GTPase (ROP) (7):
- unitig_749.g13989
- unitig_578.g16750
- unitig_21.g20012
- unitig_52.g17257
- unitig_26.g9996
- unitig_749.g13900
- unitig_21.g20444

Multi-process regulation > Rop-GTPase regulatory system > ROP-activating protein (RopGAP) (12):
unitig_0.g642 unitig_22.g5251 unitig_22.g5667 unitig_22.g5696 unitig_26.g10160 unitig_27.g25010 unitig_578.g16019 unitig_578.g16184 unitig_699.g19147 unitig_749.g13746 unitig_8.g4206 unitig_8.g4969

Multi-process regulation > Rop-GTPase regulatory system > RopGEF guanine nucleotide exchange factor activities (17):
- unitig_22.g5355
- unitig_578.g15926
- unitig_60.g25589
- unitig_22.g6679
- unitig_744.g24283
- unitig_8.g3802
- unitig_8.g3311
- unitig_37.g12253
- unitig_747.g21719
- unitig_60.g25817
- unitig_21.g20848
- unitig_32.g10958
- unitig_32.g10957
- unitig_699.g19021
- unitig_0.g1264
- unitig_61.g26387
- unitig_578.g15925

Multi-process regulation > Rop-GTPase regulatory system > guanine nucleotide dissociation inhibitor (RopGDI) (3):
- unitig_32.g11052
- unitig_37.g12190
- unitig_748.g7917

Multi-process regulation > Rop-GTPase regulatory system > ROP GTPase effector activities (25):
unitig_0.g161, unitig_0.g882, unitig_21.g20232, unitig_21.g20635, unitig_21.g20725, unitig_26.g10055, unitig_26.g9394, unitig_27.g24811, unitig_27.g25063, unitig_37.g12144, unitig_37.g12889, unitig_46.g18238, unitig_46.g18300, unitig_578.g16730, unitig_61.g26032, unitig_62.g23860, unitig_64.g29776, unitig_699.g19199, unitig_744.g24130, unitig_744.g24673, unitig_747.g21598, unitig_749.g13503, unitig_749.g13690, unitig_8.g3881, unitig_8.g4333
